A KEGG organism pathway
Organism: Reinekea forsetii (Prokaryotes > Bacteria > other Gammaproteobacteria > Reinekea)
Genes are placed on KEGG's reference pathway by orthology. The organism may not use every step.

## Reactions
- Acarbose => Acarbose 7IV-phosphate. ATP + Acarbose <=> ADP + Acarbose 7IV-phosphate (R11184, EC 2.7.1.187). Catalysed by acarbose 7IV-phosphotransferase: REIFOR_01851.
- D-Glucose 1-phosphate => dTDP-glucose. dTTP + D-Glucose 1-phosphate <=> Diphosphate + dTDP-glucose (R02328, EC 2.7.7.24). Catalysed by glucose-1-phosphate thymidylyltransferase: REIFOR_00776.
- dTDP-glucose => dTDP-4-oxo-6-deoxy-D-glucose. dTDP-glucose <=> dTDP-4-oxo-6-deoxy-D-glucose + H2O (R06513, EC 4.2.1.46). Catalysed by dTDP-glucose 4,6-dehydratase: REIFOR_00775.

This pathway is Acarbose and validamycin biosynthesis - Reinekea forsetii.
KEGG pathway rfo00525
Class: Metabolism > Biosynthesis of other secondary metabolites
